Oxidative phosphorylation in Komagataella pastoris (genes given as their S. cerevisiae orthologs)
Subsystem of ecModel (Yeast-Species-GEMs, ec_Komagataella_pastoris_GEM), a genome-scale metabolic model of Komagataella pastoris (genes given as their S. cerevisiae orthologs). It holds 11 reactions and 10 genes.

reaction | equation | compartment | EC | gene rule | PMID
ATPase, cytosolic (No1) | ATP [cytoplasm] + H2O [cytoplasm] + 3.23e-07 prot_P40009 [cytoplasm] → ADP [cytoplasm] + H+ [extracellular] + phosphate [cytoplasm] | several | - | YND1 [YER005W] | -
Heme O synthase (No1) | farnesyl diphosphate [mitochondrion] + ferroheme b [mitochondrion] + H2O [mitochondrion] + 2.7778e-06 prot_P21592 [cytoplasm] → diphosphate [mitochondrion] + heme o [mitochondrion] | several | - | COX10 [YPL172C] | -
inorganic diphosphatase (No1) | diphosphate + H2O + 4.4162e-08 prot_P00817 → H+ + 2 phosphate | cytoplasm | - | IPP1 [YBR011C] | -
inorganic diphosphatase (No1) | diphosphate [mitochondrion] + H2O [mitochondrion] + 4.4162e-08 prot_P28239 [cytoplasm] → H+ [mitochondrion] + 2 phosphate [mitochondrion] | several | - | PPA2 [YMR267W] | -
B-ketoacyl-ACP synthase (3-oxo-hexanoyl-ACP) (No1) | carboxyacetyl-ACP [mitochondrion] + H+ [mitochondrion] + butanoyl-ACP [mitochondrion] + 5.0413e-07 prot_P32463 [cytoplasm] + 5.0413e-07 prot_P39525 [cytoplasm] → carbon dioxide [mitochondrion] + ACP1 [mitochondrion] + 3-oxo-hexanoyl-ACP [mitochondrion] | several | - | CEM1 [YER061C] and ACP1 [YKL192C] | -
acetyl-CoA ACP transacylase | acetyl-CoA + ACP1 → acetyl-ACP + coenzyme A | mitochondrion | - | ACP1 [YKL192C] | -
acetyl-CoA ACP transacylase (reversible) | acetyl-ACP + coenzyme A → acetyl-CoA + ACP1 | mitochondrion | - | ACP1 [YKL192C] | -
B-ketoacyl-ACP synthase (acetoacetyl-ACP) (No1) | acetyl-ACP [mitochondrion] + carboxyacetyl-ACP [mitochondrion] + H+ [mitochondrion] + 5.0413e-07 prot_P32463 [cytoplasm] + 5.0413e-07 prot_P39525 [cytoplasm] → carbon dioxide [mitochondrion] + ACP1 [mitochondrion] + acetoacetyl-ACP [mitochondrion] | several | - | CEM1 [YER061C] and ACP1 [YKL192C] | -
B-ketoacyl-ACP synthase (3-oxo-octanoyl-ACP) (No1) | carboxyacetyl-ACP [mitochondrion] + H+ [mitochondrion] + hexanoyl-ACP [mitochondrion] + 5.0413e-07 prot_P32463 [cytoplasm] + 5.0413e-07 prot_P39525 [cytoplasm] → carbon dioxide [mitochondrion] + ACP1 [mitochondrion] + 3-oxo-octanoyl-ACP [mitochondrion] | several | - | CEM1 [YER061C] and ACP1 [YKL192C] | -
succinate dehydrogenase (ubiquinone-6) (No1) | succinate [mitochondrion] + ubiquinone-6 [mitochondrion] + 1.0684e-06 prot_P21801 [cytoplasm] + 1.0684e-06 prot_P33421 [cytoplasm] + 1.0684e-06 prot_P37298 [cytoplasm] + 1.0684e-06 prot_Q00711 [cytoplasm] → fumarate [mitochondrion] + ubiquinol-6 [mitochondrion] | several | - | SDH4 [YDR178W] and SDH1 [YKL148C] and SDH3 [YKL141W] and SDH2 [YLL041C] | -
succinate dehydrogenase (ubiquinone-6) (reversible) (No1) | fumarate [mitochondrion] + ubiquinol-6 [mitochondrion] + 3.4897e-06 prot_P21801 [cytoplasm] + 3.4897e-06 prot_P33421 [cytoplasm] + 3.4897e-06 prot_P37298 [cytoplasm] + 3.4897e-06 prot_Q00711 [cytoplasm] → succinate [mitochondrion] + ubiquinone-6 [mitochondrion] | several | - | SDH4 [YDR178W] and SDH1 [YKL148C] and SDH3 [YKL141W] and SDH2 [YLL041C] | -